Naphthalene degradation in Chryseobacterium bernardetii
Subsystem of 1241978.5 (emmamglass/ProbioticsAndWomensHealth), a genome-scale metabolic model of Chryseobacterium bernardetii. It holds 5 reactions and 12 genes.
The model file names no subsystems; reactions are grouped by the subsystem or pathway that their identifiers have in BiGG, VMH, KEGG or MetaCyc, so a group may be only a fragment of its pathway.
The model names genes by KEGG entries, such as cup:BKK80_09605. These are probably homologs, not this organism's own genes.

1. Salicylate,Nadh:Oxygen Oxidoreductase (1-Hydroxylating,Decarboxylating) (rxn04748_c), EC 1.14.13.1
   m-Cresotic acid + NADH + O2 + 2 H+ => 4-Methylcatechol + H2O + NAD + CO2  (cytosol)
   Genes: cup:BKK80_09605 or paby:Ga0080574_TMP43 or pud:G9Q38_00690

2. Salicylate,Nadh:Oxygen Oxidoreductase (1-Hydroxylating,Decarboxylating) (rxn04724_c), EC 1.14.13.1
   3-Methylsalicylate + NADH + O2 + 2 H+ => 3-Methylcatechol + H2O + NAD + CO2  (cytosol)
   Genes: cup:BKK80_09605 or paby:Ga0080574_TMP43 or pud:G9Q38_00690

3. Salicylate,Nadh:Oxygen Oxidoreductase (1-Hydroxylating,Decarboxylating) (rxn04745_c), EC 1.14.13.1
   4-Hydroxymethylsalicylate + NADH + O2 + 2 H+ => 4-Hydroxymethylcatechol + H2O + NAD + CO2  (cytosol)
   Genes: cup:BKK80_09605 or paby:Ga0080574_TMP43 or pud:G9Q38_00690

4. Alcohol:Nad+ Oxidoreductase (rxn31891_c), EC 1.1.1.1
   (2-Naphthyl)methanol + NAD <=> 2-Naphthaldehyde + NADH + H+  (cytosol)
   Genes: bpe:BP0777 or mgk:FSB76_01850 or cben:EG339_10530 or bans:BAPAT_3413 or msal:DSM43276_04508 or btk:BT9727_3273 or ncl:C5F47_06625 or cben:EG339_23275 or cben:EG339_11295

5. 1-Hydroxymethylnaphthalene:Nad+ Oxidoreductase (rxn04726_c), EC 1.1.1.1
   1-Naphthalenemethanol + NAD <=> 1-Naphthaldehyde + NADH + H+  (cytosol)
   Genes: bpe:BP0777 or mgk:FSB76_01850 or cben:EG339_10530 or bans:BAPAT_3413 or msal:DSM43276_04508 or btk:BT9727_3273 or ncl:C5F47_06625 or cben:EG339_23275 or cben:EG339_11295

Genes: cup:BKK80_09605, paby:Ga0080574_TMP43, pud:G9Q38_00690, bpe:BP0777, mgk:FSB76_01850, cben:EG339_10530, bans:BAPAT_3413, msal:DSM43276_04508, btk:BT9727_3273, ncl:C5F47_06625, cben:EG339_23275, cben:EG339_11295